A KEGG organism pathway
Organism: Flavobacterium fluviale (Prokaryotes > Bacteria > Bacteroidota > Flavobacterium)
Derived from the reference map by orthology, which does not show that the pathway is active here.

## Reaction sequence 1 (genes listed for only part of it)
1. Propanoyl-CoA => (S)-Methylmalonyl-CoA. Reaction R01859. No gene is listed for this step.
2. (S)-Methylmalonyl-CoA <=> (R)-Methylmalonyl-CoA. (R)-Methylmalonyl-CoA <=> (S)-Methylmalonyl-CoA (R02765, EC 5.1.99.1). Catalysed by methylmalonyl-CoA/ethylmalonyl-CoA epimerase: mce (HYN86_03030).
3. (R)-Methylmalonyl-CoA <=> Succinyl-CoA (R00833, EC 5.4.99.2). Catalysed by methylmalonyl-CoA mutase: HYN86_00040, HYN86_00045.

## Further reactions
* L-Leucine <=> 4-Methyl-2-oxopentanoate. L-Leucine + 2-Oxoglutarate <=> 4-Methyl-2-oxopentanoate + L-Glutamate (R01090, EC 2.6.1.42). Catalysed by branched-chain amino acid aminotransferase: HYN86_19610, HYN86_00675.
* 4-Methyl-2-oxopentanoate + Thiamin diphosphate => 3-Methyl-1-hydroxybutyl-ThPP. 4-Methyl-2-oxopentanoate + Thiamin diphosphate <=> 3-Methyl-1-hydroxybutyl-ThPP + CO2 (R07601, EC 1.2.4.4). Catalysed by 2-oxoisovalerate dehydrogenase E1 component: HYN86_15060.
* 3-Methyl-1-hydroxybutyl-ThPP + Enzyme N6-(lipoyl)lysine <=> [Dihydrolipoyllysine-residue (2-methylpropanoyl)transferase] S-(3-methylbutanoyl)dihydrolipoyllysine + Thiamin diphosphate (R07602, EC 1.2.4.4). Catalysed by 2-oxoisovalerate dehydrogenase E1 component: HYN86_15060.
* Enzyme N6-(dihydrolipoyl)lysine => Enzyme N6-(lipoyl)lysine. Enzyme N6-(dihydrolipoyl)lysine + NAD+ <=> Enzyme N6-(lipoyl)lysine + NADH + H+ (R07618, EC 1.8.1.4). Catalysed by dihydrolipoyl dehydrogenase: lpdA (HYN86_19190), lpdA (HYN86_10010).
* 3-Methylcrotonyl-CoA => 3-Methylglutaconyl-CoA. ATP + 3-Methylcrotonyl-CoA + HCO3- <=> ADP + Orthophosphate + 3-Methylglutaconyl-CoA (R04138, EC 6.4.1.4). Catalysed by 3-methylcrotonyl-CoA carboxylase beta subunit: HYN86_11850.
* (S)-3-Hydroxy-3-methylglutaryl-CoA => Acetoacetate. (S)-3-Hydroxy-3-methylglutaryl-CoA <=> Acetyl-CoA + Acetoacetate (R01360, EC 4.1.3.4). Catalysed by hydroxymethylglutaryl-CoA lyase: HYN86_10370.
* L-Leucine <=> 4-Methyl-2-oxopentanoate. L-Leucine + H2O + NAD+ <=> 4-Methyl-2-oxopentanoate + Ammonia + NADH + H+ (R01088, EC 1.4.1.9). Catalysed by leucine dehydrogenase: HYN86_10315.
* 3-Methyl-2-oxobutanoic acid + Thiamin diphosphate => 2-Methyl-1-hydroxypropyl-ThPP. 3-Methyl-2-oxobutanoic acid + Thiamin diphosphate <=> 2-Methyl-1-hydroxypropyl-ThPP + CO2 (R07599, EC 1.2.4.4). Catalysed by 2-oxoisovalerate dehydrogenase E1 component: HYN86_15060.
* 2-Methyl-1-hydroxypropyl-ThPP + Enzyme N6-(lipoyl)lysine <=> [Dihydrolipoyllysine-residue (2-methylpropanoyl)transferase] S-(2-methylpropanoyl)dihydrolipoyllysine + Thiamin diphosphate (R07600, EC 1.2.4.4). Catalysed by 2-oxoisovalerate dehydrogenase E1 component: HYN86_15060.
* (S)-3-Methyl-2-oxopentanoic acid + Thiamin diphosphate => 2-Methyl-1-hydroxybutyl-ThPP. (S)-3-Methyl-2-oxopentanoic acid + Thiamin diphosphate <=> 2-Methyl-1-hydroxybutyl-ThPP + CO2 (R07603, EC 1.2.4.4). Catalysed by 2-oxoisovalerate dehydrogenase E1 component: HYN86_15060.
* Enzyme N6-(lipoyl)lysine + 2-Methyl-1-hydroxybutyl-ThPP => [Dihydrolipoyllysine-residue (2-methylpropanoyl)transferase] S-(2-methylbutanoyl)dihydrolipoyllysine + Thiamin diphosphate. 2-Methyl-1-hydroxybutyl-ThPP + Enzyme N6-(lipoyl)lysine <=> [Dihydrolipoyllysine-residue (2-methylpropanoyl)transferase] S-(2-methylbutanoyl)dihydrolipoyllysine + Thiamin diphosphate (R07604, EC 1.2.4.4). Catalysed by 2-oxoisovalerate dehydrogenase E1 component: HYN86_15060.
* 2-Methylacetoacetyl-CoA => Propanoyl-CoA + Acetyl-CoA. Propanoyl-CoA + Acetyl-CoA <=> CoA + 2-Methylacetoacetyl-CoA (R00927, EC 2.3.1.16). Catalysed by acetyl-CoA acyltransferase: HYN86_19535.
* Acetyl-CoA <=> Acetoacetyl-CoA. 2 Acetyl-CoA <=> CoA + Acetoacetyl-CoA (R00238, EC 2.3.1.16, 2.3.1.9). Catalysed by acetyl-CoA C-acetyltransferase: HYN86_13350, HYN86_18905; acetyl-CoA acyltransferase: HYN86_19535.
* Acetyl-CoA + Acetoacetyl-CoA => (S)-3-Hydroxy-3-methylglutaryl-CoA. (S)-3-Hydroxy-3-methylglutaryl-CoA + CoA <=> Acetyl-CoA + H2O + Acetoacetyl-CoA (R01978, EC 2.3.3.10). Catalysed by hydroxymethylglutaryl-CoA synthase: HYN86_03105.
* (S)-Methylmalonate semialdehyde => Methylmalonate. (S)-Methylmalonate semialdehyde + NAD+ + H2O <=> Methylmalonate + NADH + H+ (R03869, EC 1.2.1.3). Catalysed by aldehyde dehydrogenase (NAD+): HYN86_19400.
* Acetoacetate <=> Acetoacetyl-CoA. Succinyl-CoA + Acetoacetate <=> Succinate + Acetoacetyl-CoA (R00410, EC 2.8.3.5). Catalysed by 3-oxoacid CoA-transferase subunit A: HYN86_04050; 3-oxoacid CoA-transferase subunit B: HYN86_04045.
* L-Valine <=> 3-Methyl-2-oxobutanoic acid. L-Valine + 2-Oxoglutarate <=> 3-Methyl-2-oxobutanoic acid + L-Glutamate (R01214, EC 2.6.1.42). Catalysed by branched-chain amino acid aminotransferase: HYN86_19610, HYN86_00675.
* L-Valine <=> 3-Methyl-2-oxobutanoic acid. L-Valine + H2O + NAD+ <=> 3-Methyl-2-oxobutanoic acid + Ammonia + NADH + H+ (R01434, EC 1.4.1.9). Catalysed by leucine dehydrogenase: HYN86_10315.
* L-Isoleucine <=> (S)-3-Methyl-2-oxopentanoic acid. L-Isoleucine + 2-Oxoglutarate <=> (S)-3-Methyl-2-oxopentanoic acid + L-Glutamate (R02199, EC 2.6.1.42). Catalysed by branched-chain amino acid aminotransferase: HYN86_19610, HYN86_00675.

Name of this pathway: Valine, leucine and isoleucine degradation - Flavobacterium fluviale
KEGG pathway ffl00280
Class: Metabolism > Amino acid metabolism
